sphingolipid biosynthesis (plants)

Organism: Zea mays B97
Source: MaizeGDB_E2P2_B97 E2P2 pathway table (computationally predicted pathway/genome database)

Identifier: PWY-5129
Synonyms: ceramide biosynthesis (plants)
Pathway class: Sphingolipid Biosynthesis
Evidence in the reference record: computational

Summary (from the reference record of this pathway):
General Background Sphingolipids are ubiquitous components of eukaryotic cells. They are composed of a long-chain base (amino alcohol), an amide linked fatty acyl chain, and a polar head. The predominant long-chain bases in plants are C18 amino alcohols, with sphinganine, 4-hydroxysphinganine, and 4-hydroxy-8-sphingenine being the prevalent long-chain bases. Whilst, the prevalent long-chain bases of many mammalian sphingolipids, sphingosine (4-sphingenine), is found only in trace amounts in plants. The predominant fatty acyl chains in plants are alpha-hydroxy fatty acids, with saturated C22 to C26 hydroxy fatty acyl chains, especially 2-hydroxylignoceric acid, are the most common ones. Ceramide (without a polar head group), glucosylceramide, and derivatives of inositolphosphorylceramide are the predominant plant sphingolipids. Sphingomyelin, which has phosphocholine as the polar head group and is the major phosphosphingolipid in animals, has not been detected in plants. On the other hand, yeast contains exclusively inositolphosphorylceramides. Species- and tissue-specific diversity of the long-chain base and fatty acyl chain exists in plant glucosylceramides. In general, seed glucosylceramides are enriched with dihydroxy long-chain bases and C16 to C20 saturated hydroxy fatty acids. In contrast, leaves are enriched with trihydroxy long-chain bases and very long-chain (C20 to C26) saturated and monoenoic hydroxy fatty acids. Monoenoic hydroxyl fatty acids are predominantly found in glucosylceramides from cold hardy crops and Arabidopsis. It is estimated that sphingolipids account for up to 10% of total lipids in plants. Glucosylceramide is the major sphingolipid. It is a significant lipid component of the plant cell plasma and tonoplast. While our knowledge of sphingolipid functions are mainly learned from studies in mammals and yeast, plant sphingolipids are thought to serve as membrane structural components and signal molecules. About This Pathway Two mechanisms were shown for ceramide formation via condensation of a fatty acyl group with the amino group of a long chain base. One utilizes acyl-CoAs and is catalyzed by sphinganine N-acyltransferase, the other uses free fatty acids by ceramide synthase. The sphinganine N-acyltransferase route is most likely the major route in plants. The relative activity of sphinganine N-acyltransferase using acyl-CoA of varying chain length from 16 to 24 carbons parallel the distribution of fatty acyl chains in glucosylceramides from different plant sources. It suggests that sphinganine N-acyltransferase plays a key role in determining the respective acyl chain composition of naturally occurring plant glucosylceramides. Although hydroxylation of the long chain base can occur with free sphinganine, hydroxylation and desaturation of long chain bases, as well as alpha-hydroxylation of fatty acyl chains, occur primarily after the formation of ceramides.

Reactions in order:
1. H+ + L-serine + palmitoyl-CoA => CO2 + 3-dehydrosphinganine + coenzyme A (EC 2.3.1.50; SERINE-C-PALMITOYLTRANSFERASE-RXN)
   enzyme: serine C-palmitoyltransferase, encoded by Zm00018ab011280, Zm00018ab062400, Zm00018ab091610, Zm00018ab091720, Zm00018ab091730, Zm00018ab092310, Zm00018ab115940, Zm00018ab138870, Zm00018ab167940, Zm00018ab173270, Zm00018ab176170, Zm00018ab176180, Zm00018ab182680, Zm00018ab216990, Zm00018ab267040, Zm00018ab267050, Zm00018ab303360, Zm00018ab323180, Zm00018ab370530, Zm00018ab376180, Zm00018ab381420, Zm00018ab402900, Zm00018ab417210, Zm00018ab443090, Zm00018ab446100, Zm00018ab455230
2. 3-dehydrosphinganine + NADPH + H+ => sphinganine + NADP+ (EC 1.1.1.102; 3-DEHYDROSPHINGANINE-REDUCTASE-RXN)
   enzyme: 3-dehydrosphinganine reductase, encoded by Zm00018ab195520, Zm00018ab261820, Zm00018ab459200
3. sphinganine + an acyl-CoA => a dihydroceramide + coenzyme A + H+ (EC 2.3.1.24; RXN-7792)
   no enzyme is linked to this step in the database
4. a dihydroceramide + a sterol 3-glucoside => a β-D-glucosyl-N-acylsphinganine + a sterol (EC 2.4.1; RXN-7801)
   no enzyme is linked to this step in the database
5. UDP-α-D-glucose + a dihydroceramide => a β-D-glucosyl-N-acylsphinganine + UDP + H+ (EC 2.4.1.80; RXN-7793)
   enzyme: ceramide glucosyltransferase, encoded by Zm00018ab137330, Zm00018ab275170, Zm00018ab382860
   follows step 3
6. a β-D-glucosyl-N-acylsphinganine + dioxygen + 2 ferrocytochrome b5 + 2 H+ => a β-D-glucosyl-N-acylsphingosine + 2 ferricytochrome b5 + 2 H2O (EC 1.14.19.17; RXN-11341)
   enzyme: sphingolipid 4-desaturase, encoded by Zm00018ab077740, Zm00018ab444530
   follows step 4
7. a dihydroceramide + dioxygen + 2 ferrocytochrome b5 + 2 H+ => a (C18)-phytoceramide + H2O + 2 ferricytochrome b5 (EC 1.14.18.5; RXN-14250)
   no enzyme is linked to this step in the database
   follows step 3
8. a (C18)-phytoceramide + dioxygen + 2 ferrocytochrome b5 + 2 H+ => an (8E)-4-hydroxysphing-8-enine ceramide + 2 ferricytochrome b5 + 2 H2O (EC 1.14.19.29; RXN-7798)
   enzyme: sphingolipid 8-(E/Z)-desaturase, encoded by Zm00018ab100650, Zm00018ab324990
9. a dihydroceramide + ATP => a dihydroceramide 1-phosphate + ADP + H+ (EC 2.7.1.138; RXN-7799)
   enzyme: ceramide kinase, encoded by Zm00018ab193590
   follows step 3
10. a dihydroceramide + dioxygen + 2 ferrocytochrome b5 + 2 H+ => a (2'R)-2'-hydroxydihydroceramide + 2 ferricytochrome b5 + H2O (EC 1.14.18.7; RXN-7796)
   enzyme: dihydroceramide fatty acyl 2-hydroxylase, encoded by Zm00018ab034470, Zm00018ab061960
   follows step 3
11. a 1-phosphatidyl-1D-myo-inositol + a dihydroceramide => an inositol phosphodihydroceramide + a 1,2-diacyl-sn-glycerol (EC 2.7.1; RXN-7795)
   no enzyme is linked to this step in the database
   follows step 3
12. sphinganine + ATP => H+ + sphinganine 1-phosphate + ADP (EC 2.7.1.91; SPHINGANINE-KINASE-RXN)
   enzyme: sphingosine kinase, encoded by Zm00018ab045930, Zm00018ab103110, Zm00018ab109800, Zm00018ab139560, Zm00018ab178780, Zm00018ab244280, Zm00018ab340050, Zm00018ab448740
   follows step 2
13. sphinganine + dioxygen + 2 ferrocytochrome b5 + 2 H+ => phytosphingosine + H2O + 2 ferricytochrome b5 (EC 1.14.18.5; RXN3O-1380)
   enzyme: sphingolipid C4-monooxygenase, encoded by Zm00018ab085390, Zm00018ab112800, Zm00018ab163170, Zm00018ab175680, Zm00018ab195810, Zm00018ab195840, Zm00018ab198860, Zm00018ab202120, Zm00018ab209450, Zm00018ab264700, Zm00018ab293390, Zm00018ab305930, Zm00018ab377180, Zm00018ab390020
   follows step 2

Genes (61): Zm00018ab011280, Zm00018ab062400, Zm00018ab091610, Zm00018ab091720, Zm00018ab091730, Zm00018ab092310, Zm00018ab115940, Zm00018ab138870, Zm00018ab167940, Zm00018ab173270, Zm00018ab176170, Zm00018ab176180, Zm00018ab182680, Zm00018ab216990, Zm00018ab267040, Zm00018ab267050, Zm00018ab303360, Zm00018ab323180, Zm00018ab370530, Zm00018ab376180, Zm00018ab381420, Zm00018ab402900, Zm00018ab417210, Zm00018ab443090, Zm00018ab446100, Zm00018ab455230, Zm00018ab195520, Zm00018ab261820, Zm00018ab459200, Zm00018ab137330, Zm00018ab275170, Zm00018ab382860, Zm00018ab077740, Zm00018ab444530, Zm00018ab100650, Zm00018ab324990, Zm00018ab193590, Zm00018ab034470, Zm00018ab061960, Zm00018ab045930, Zm00018ab103110, Zm00018ab109800, Zm00018ab139560, Zm00018ab178780, Zm00018ab244280, Zm00018ab340050, Zm00018ab448740, Zm00018ab085390, Zm00018ab112800, Zm00018ab163170, Zm00018ab175680, Zm00018ab195810, Zm00018ab195840, Zm00018ab198860, Zm00018ab202120, Zm00018ab209450, Zm00018ab264700, Zm00018ab293390, Zm00018ab305930, Zm00018ab377180, Zm00018ab390020
